One subsystem of IMPORTMODELS (hanpo-GEM), a genome-scale metabolic model of Rhodotorula toruloides: 30 reactions and 13 genes.

- UDP-D-glucose [cytoplasm] → (1->3)-beta-D-glucan [cell envelope] + H+ [cytoplasm] + UDP [cytoplasm]. 1,3-beta-glucan synthase (EC 2.4.1.34), encoded by (RHTO_05280 and RHTO_02657) or RHTO_05280. Included by getModelFromHomology
- 2 hydrogen peroxide → 2 H2O + oxygen in the cytoplasm. catalase (EC 1.11.1.6), encoded by RHTO_01370. Included by getModelFromHomology
- 2 hydrogen peroxide → 2 H2O + oxygen in the peroxisome. catalase (EC 1.11.1.6), encoded by RHTO_01370 or RHTO_02929. Included by getModelFromHomology
- dihydroxyacetone phosphate + H+ + NADH → glycerol 3-phosphate + NAD in the cytoplasm. glycerol-3-phosphate dehydrogenase (NAD) (EC 1.1.1.8), encoded by RHTO_02273 or RHTO_08013. Included by getModelFromHomology
- dihydroxyacetone phosphate + H+ + NADH → glycerol 3-phosphate + NAD in the mitochondrion. glycerol-3-phosphate dehydrogenase (NAD) (EC 1.1.1.8), encoded by RHTO_02273 or RHTO_08013. Included by getModelFromHomology
- H+ + methylglyoxal + NADPH → (S)-lactaldehyde + NADP(+) in the cytoplasm. L-lactaldehyde:NADP+ 1-oxidoreductase (EC 1.1.1.-, 1.1.1.21, 1.1.1.265, 1.1.1.283), encoded by RHTO_00641 or RHTO_03406 or RHTO_03963. Included by getModelFromHomology
- ATP + 1-phosphatidyl-1D-myo-inositol (1-16:0, 2-16:1) → H+ + ADP + 1-phosphatidyl-1D-myo-inositol 4-phosphate (1-16:0, 2-16:1) in the cell envelope. phosphatidylinositol 4-kinase (1-16:0, 2-16:1), cell envelope (EC 2.7.1.67), encoded by RHTO_02338 or RHTO_02780 or RHTO_03971. Included by getModelFromHomology
- ATP + 1-phosphatidyl-1D-myo-inositol 4-phosphate (1-16:0, 2-16:1) → H+ + ADP + 1-phosphatidyl-1D-myo-inositol 4,5-bisphosphate (1-16:0, 2-16:1) in the cell envelope. PI 4-P 5-kinase (1-16:0, 2-16:1), cell envelope (EC 2.7.1.68), encoded by RHTO_00646. Included by getModelFromHomology
- ATP + 1-phosphatidyl-1D-myo-inositol (1-16:1, 2-16:1) → H+ + ADP + 1-phosphatidyl-1D-myo-inositol 4-phosphate (1-16:1, 2-16:1) in the cell envelope. phosphatidylinositol 4-kinase (1-16:1, 2-16:1), cell envelope (EC 2.7.1.67), encoded by RHTO_02338 or RHTO_02780 or RHTO_03971. Included by getModelFromHomology
- ATP + 1-phosphatidyl-1D-myo-inositol 4-phosphate (1-16:1, 2-16:1) → H+ + ADP + 1-phosphatidyl-1D-myo-inositol 4,5-bisphosphate (1-16:1, 2-16:1) in the cell envelope. PI 4-P 5-kinase (1-16:1, 2-16:1), cell envelope (EC 2.7.1.68), encoded by RHTO_00646. Included by getModelFromHomology
- ATP + 1-phosphatidyl-1D-myo-inositol (1-18:0, 2-16:1) → H+ + ADP + 1-phosphatidyl-1D-myo-inositol 4-phosphate (1-18:0, 2-16:1) in the cell envelope. phosphatidylinositol 4-kinase (1-18:0, 2-16:1), cell envelope (EC 2.7.1.67), encoded by RHTO_02338 or RHTO_02780 or RHTO_03971. Included by getModelFromHomology
- ATP + 1-phosphatidyl-1D-myo-inositol 4-phosphate (1-18:0, 2-16:1) → H+ + ADP + 1-phosphatidyl-1D-myo-inositol 4,5-bisphosphate (1-18:0, 2-16:1) in the cell envelope. PI 4-P 5-kinase (1-18:0, 2-16:1), cell envelope (EC 2.7.1.68), encoded by RHTO_00646. Included by getModelFromHomology
- ATP + 1-phosphatidyl-1D-myo-inositol (1-18:1, 2-16:1) → H+ + ADP + 1-phosphatidyl-1D-myo-inositol 4-phosphate (1-18:1, 2-16:1) in the cell envelope. phosphatidylinositol 4-kinase (1-18:1, 2-16:1), cell envelope (EC 2.7.1.67), encoded by RHTO_02338 or RHTO_02780 or RHTO_03971. Included by getModelFromHomology
- ATP + 1-phosphatidyl-1D-myo-inositol 4-phosphate (1-18:1, 2-16:1) → H+ + ADP + 1-phosphatidyl-1D-myo-inositol 4,5-bisphosphate (1-18:1, 2-16:1) in the cell envelope. PI 4-P 5-kinase (1-18:1, 2-16:1), cell envelope (EC 2.7.1.68), encoded by RHTO_00646. Included by getModelFromHomology
- ATP + 1-phosphatidyl-1D-myo-inositol (1-16:0, 2-18:1) → H+ + ADP + 1-phosphatidyl-1D-myo-inositol 4-phosphate (1-16:0, 2-18:1) in the cell envelope. phosphatidylinositol 4-kinase (1-16:0, 2-18:1), cell envelope (EC 2.7.1.67), encoded by RHTO_02338 or RHTO_02780 or RHTO_03971. Included by getModelFromHomology
- ATP + 1-phosphatidyl-1D-myo-inositol 4-phosphate (1-16:0, 2-18:1) → H+ + ADP + 1-phosphatidyl-1D-myo-inositol 4,5-bisphosphate (1-16:0, 2-18:1) in the cell envelope. PI 4-P 5-kinase (1-16:0, 2-18:1), cell envelope (EC 2.7.1.68), encoded by RHTO_00646. Included by getModelFromHomology
- ATP + 1-phosphatidyl-1D-myo-inositol (1-16:1, 2-18:1) → H+ + ADP + 1-phosphatidyl-1D-myo-inositol 4-phosphate (1-16:1, 2-18:1) in the cell envelope. phosphatidylinositol 4-kinase (1-16:1, 2-18:1), cell envelope (EC 2.7.1.67), encoded by RHTO_02338 or RHTO_02780 or RHTO_03971. Included by getModelFromHomology
- ATP + 1-phosphatidyl-1D-myo-inositol 4-phosphate (1-16:1, 2-18:1) → H+ + ADP + 1-phosphatidyl-1D-myo-inositol 4,5-bisphosphate (1-16:1, 2-18:1) in the cell envelope. PI 4-P 5-kinase (1-16:1, 2-18:1), cell envelope (EC 2.7.1.68), encoded by RHTO_00646. Included by getModelFromHomology
- ATP + 1-phosphatidyl-1D-myo-inositol (1-18:0, 2-18:1) → H+ + ADP + 1-phosphatidyl-1D-myo-inositol 4-phosphate (1-18:0, 2-18:1) in the cell envelope. phosphatidylinositol 4-kinase (1-18:0, 2-18:1), cell envelope (EC 2.7.1.67), encoded by RHTO_02338 or RHTO_02780 or RHTO_03971. Included by getModelFromHomology
- ATP + 1-phosphatidyl-1D-myo-inositol 4-phosphate (1-18:0, 2-18:1) → H+ + ADP + 1-phosphatidyl-1D-myo-inositol 4,5-bisphosphate (1-18:0, 2-18:1) in the cell envelope. PI 4-P 5-kinase (1-18:0, 2-18:1), cell envelope (EC 2.7.1.68), encoded by RHTO_00646. Included by getModelFromHomology
- ATP + 1-phosphatidyl-1D-myo-inositol (1-18:1, 2-18:1) → H+ + ADP + 1-phosphatidyl-1D-myo-inositol 4-phosphate (1-18:1, 2-18:1) in the cell envelope. phosphatidylinositol 4-kinase (1-18:1, 2-18:1), cell envelope (EC 2.7.1.67), encoded by RHTO_02338 or RHTO_02780 or RHTO_03971. Included by getModelFromHomology
- ATP + 1-phosphatidyl-1D-myo-inositol 4-phosphate (1-18:1, 2-18:1) → H+ + ADP + 1-phosphatidyl-1D-myo-inositol 4,5-bisphosphate (1-18:1, 2-18:1) in the cell envelope. PI 4-P 5-kinase (1-18:1, 2-18:1), cell envelope (EC 2.7.1.68), encoded by RHTO_00646. Included by getModelFromHomology
- ATP + 1-phosphatidyl-1D-myo-inositol 4-phosphate (1-16:0, 2-16:1) → ADP + H+ + 1-phosphatidyl-1D-myo-inositol 4,5-bisphosphate (1-16:0, 2-16:1) in the nucleus. PI 4-P 5-kinase (1-16:0, 2-16:1), nucleus (EC 2.7.1.68), encoded by RHTO_00646. Included by getModelFromHomology
- ATP + 1-phosphatidyl-1D-myo-inositol 4-phosphate (1-16:1, 2-16:1) → ADP + H+ + 1-phosphatidyl-1D-myo-inositol 4,5-bisphosphate (1-16:1, 2-16:1) in the nucleus. PI 4-P 5-kinase (1-16:1, 2-16:1), nucleus (EC 2.7.1.68), encoded by RHTO_00646. Included by getModelFromHomology
- ATP + 1-phosphatidyl-1D-myo-inositol 4-phosphate (1-18:0, 2-16:1) → ADP + H+ + 1-phosphatidyl-1D-myo-inositol 4,5-bisphosphate (1-18:0, 2-16:1) in the nucleus. PI 4-P 5-kinase (1-18:0, 2-16:1), nucleus (EC 2.7.1.68), encoded by RHTO_00646. Included by getModelFromHomology
- ATP + 1-phosphatidyl-1D-myo-inositol 4-phosphate (1-18:1, 2-16:1) → ADP + H+ + 1-phosphatidyl-1D-myo-inositol 4,5-bisphosphate (1-18:1, 2-16:1) in the nucleus. PI 4-P 5-kinase (1-18:1, 2-16:1), nucleus (EC 2.7.1.68), encoded by RHTO_00646. Included by getModelFromHomology
- ATP + 1-phosphatidyl-1D-myo-inositol 4-phosphate (1-16:0, 2-18:1) → ADP + H+ + 1-phosphatidyl-1D-myo-inositol 4,5-bisphosphate (1-16:0, 2-18:1) in the nucleus. PI 4-P 5-kinase (1-16:0, 2-18:1), nucleus (EC 2.7.1.68), encoded by RHTO_00646. Included by getModelFromHomology
- ATP + 1-phosphatidyl-1D-myo-inositol 4-phosphate (1-16:1, 2-18:1) → ADP + H+ + 1-phosphatidyl-1D-myo-inositol 4,5-bisphosphate (1-16:1, 2-18:1) in the nucleus. PI 4-P 5-kinase (1-16:1, 2-18:1), nucleus (EC 2.7.1.68), encoded by RHTO_00646. Included by getModelFromHomology
- ATP + 1-phosphatidyl-1D-myo-inositol 4-phosphate (1-18:0, 2-18:1) → ADP + H+ + 1-phosphatidyl-1D-myo-inositol 4,5-bisphosphate (1-18:0, 2-18:1) in the nucleus. PI 4-P 5-kinase (1-18:0, 2-18:1), nucleus (EC 2.7.1.68), encoded by RHTO_00646. Included by getModelFromHomology
- ATP + 1-phosphatidyl-1D-myo-inositol 4-phosphate (1-18:1, 2-18:1) → ADP + H+ + 1-phosphatidyl-1D-myo-inositol 4,5-bisphosphate (1-18:1, 2-18:1) in the nucleus. PI 4-P 5-kinase (1-18:1, 2-18:1), nucleus (EC 2.7.1.68), encoded by RHTO_00646. Included by getModelFromHomology

Subsystem: MAPK signaling pathway - yeast